Organism: Sclerotinia borealis F-4128. Proteins placed by automatic annotation (unreviewed entries).

Sub-pathway: L-histidine from 5-phospho-alpha-D-ribose 1-diphosphate
Step 1 of 9: ATP phosphoribosyltransferase (EC 2.4.2.17). Genes: SBOR_4295 (W9CLF8)
  1-(5-phospho-beta-D-ribosyl)-ATP + diphosphate = 5-phospho-alpha-D-ribose 1-diphosphate + ATP [RHEA:18473]
Step 3 of 9: phosphoribosyl-AMP cyclohydrolase (EC 3.5.4.19); phosphoribosyl-ATP diphosphatase (EC 3.6.1.31); histidinol dehydrogenase (EC 1.1.1.23). Genes: SBOR_1508 (W9CU67)
  1-(5-phospho-beta-D-ribosyl)-5'-AMP + H2O = 1-(5-phospho-beta-D-ribosyl)-5-[(5-phospho-beta-D-ribosylamino)methylideneamino]imidazole-4-carboxamide [RHEA:20049]
  1-(5-phospho-beta-D-ribosyl)-ATP + H2O = 1-(5-phospho-beta-D-ribosyl)-5'-AMP + diphosphate + H(+) [RHEA:22828]
  L-histidinol + 2 NAD(+) + H2O = L-histidine + 2 NADH + 3 H(+) [RHEA:20641]
Step 4 of 9: 1-(5-phosphoribosyl)-5-[(5-phosphoribosylamino)methylideneamino]imidazole-4-carboxamide isomerase (EC 5.3.1.16). Genes: SBOR_3634 (W9CGU8)
  1-(5-phospho-beta-D-ribosyl)-5-[(5-phospho-beta-D-ribosylamino)methylideneamino]imidazole-4-carboxamide = 5-[(5-phospho-1-deoxy-D-ribulos-1-ylimino)methylamino]-1-(5-phospho-beta-D-ribosyl)imidazole-4-carboxamide [RHEA:15469]
Step 5 of 9: imidazole glycerol-phosphate synthase (EC 4.3.2.10); glutaminase (EC 3.5.1.2). Genes: SBOR_3577 (W9CJI9)
  5-[(5-phospho-1-deoxy-D-ribulos-1-ylimino)methylamino]-1-(5-phospho-beta-D-ribosyl)imidazole-4-carboxamide + L-glutamine = D-erythro-1-(imidazol-4-yl)glycerol 3-phosphate + 5-amino-1-(5-phospho-beta-D-ribosyl)imidazole-4-carboxamide + L-glutamate + H(+) [RHEA:24793]
  L-glutamine + H2O = L-glutamate + NH4(+) [RHEA:15889]
Step 6 of 9: imidazoleglycerol-phosphate dehydratase (EC 4.2.1.19). Genes: SBOR_7627 (W9CBP5)
  D-erythro-1-(imidazol-4-yl)glycerol 3-phosphate = 3-(imidazol-4-yl)-2-oxopropyl phosphate + H2O [RHEA:11040]
Step 8 of 9: histidinol-phosphatase (EC 3.1.3.15). Genes: SBOR_1929 (W9CNS7)
  L-histidinol phosphate + H2O = L-histidinol + phosphate [RHEA:14465]

Pathway: L-histidine biosynthesis (amino-acid biosynthesis) in Sclerotinia borealis F-4128.
